Isopentenyl diphosphate biosynthesis via mevalonate pathway in Centropus bengalensis

Class: Isoprenoid biosynthesis. Proteins placed by automatic annotation (unreviewed entries).

Sub-pathway: isopentenyl diphosphate from (R)-mevalonate
Step 1 of 3: mevalonate kinase (EC 2.7.1.36). Genes: Mvk (CENBEN_R05020, A0A852LXP8)
  (R)-mevalonate + ATP = (R)-5-phosphomevalonate + ADP + H(+) [RHEA:17065]
